XMP biosynthesis via salvage pathway in Deinococcus psychrotolerans

Class: Purine metabolism. Proteins placed by automatic annotation (unreviewed entries).

Sub-pathway: XMP from xanthine
Step 1 of 1: xanthine phosphoribosyltransferase (EC 2.4.2.22). Genes: xpt (EHF33_12540, A0A3G8YDJ4)
  XMP + diphosphate = xanthine + 5-phospho-alpha-D-ribose 1-diphosphate [RHEA:10800]
